Ubiquinone and other terpenoid-quinone biosynthesis in Dielma fastidiosa JC13
Subsystem of AGORA2 Dielma fastidiosa JC13, a genome-scale metabolic model of Dielma fastidiosa JC13, version 2.01. It holds 14 reactions and 3 genes.

- 4-hydroxybenzoate + all-trans-Octaprenyl diphosphate => 3-Octaprenyl-4-hydroxybenzoate + Diphosphate in the cytosol. Hydroxybenzoate octaprenyltransferase (EC 2.5.1.39), no gene assigned.
- 3-Octaprenyl-4-hydroxybenzoate + proton => 2-Octaprenylphenol + Carbon dioxide in the cytosol. Octaprenyl-hydroxybenzoate decarboxylase (EC 4.1.1.-), encoded by DAHG_RS13900 or DAHG_RS19175.
- 2-Octaprenylphenol + 2 ATP + 3 Water + Nicotinamide adenine dinucleotide => 2-Octaprenyl-6-hydroxyphenol + 2 ADP + 3 proton + Nicotinamide adenine dinucleotide - reduced + 2 hydrogenphosphate in the cytosol. 2-Octaprenylphenol hydroxylase (anaerobic), no gene assigned.
- 2-Octaprenyl-6-hydroxyphenol + S-Adenosyl-L-methionine => 2-Octaprenyl-6-methoxyphenol + S-Adenosyl-L-homocysteine + proton in the cytosol. 2-octaprenyl-6-hydroxyphenol methylase (EC 2.1.1.222, 2.1.1.64), no gene assigned.
- 2-Octaprenyl-6-methoxyphenol + 2 ATP + 3 Water + Nicotinamide adenine dinucleotide => 2-Octaprenyl-6-methoxy-1,4-benzoquinol + 2 ADP + 3 proton + Nicotinamide adenine dinucleotide - reduced + 2 hydrogenphosphate in the cytosol. 2-octaprenyl-6-methoxyphenol hydroxylase (anaerobic) (EC 1.14.13.-), no gene assigned.
- 2-Octaprenyl-6-methoxy-1,4-benzoquinol + S-Adenosyl-L-methionine => 2-Octaprenyl-3-methyl-6-methoxy- 1,4-benzoquinol + S-Adenosyl-L-homocysteine + proton in the cytosol. 2-Octaprenyl-6-methoxy-benzoquinol methylase (EC 2.1.1.201), no gene assigned.
- 2-Octaprenyl-3-methyl-6-methoxy- 1,4-benzoquinol + 2 ATP + 3 Water + Nicotinamide adenine dinucleotide => 2-Octaprenyl-3-methyl-5-hydroxy-6-methoxy-1,4-benzoquinol + 2 ADP + 3 proton + Nicotinamide adenine dinucleotide - reduced + 2 hydrogenphosphate in the cytosol. 2-Octaprenyl-3-methyl-6-methoxy-1,4-benzoquinol hydroxylase (anaerobic) (EC 1.14.13.-), no gene assigned.
- 2-Octaprenyl-3-methyl-5-hydroxy-6-methoxy-1,4-benzoquinol + S-Adenosyl-L-methionine => S-Adenosyl-L-homocysteine + proton + Ubiquinol-8 in the cytosol. 3-Dimethylubiquinonol 3-methyltransferase (EC 2.1.1.64), no gene assigned.
- S-Adenosyl-L-homocysteine + proton + Menaquinone 7 => 2-Demethylmenaquinone 7 + S-Adenosyl-L-methionine in the cytosol. S-adenosylmethione:2-demthylmenaquinone methyltransferase (menaquinone 7), reversed (EC 2.1.1.163), no gene assigned.
- 2-Demethylmenaquinone 7 + Carbon dioxide + Nicotinamide adenine dinucleotide - reduced + Diphosphate => 1,4-Dihydroxy-2-naphthoate + all-trans-Heptaprenyl diphosphate + Nicotinamide adenine dinucleotide in the cytosol. 1,4-dihydroxy-2-naphthoate polyprenyltransferase (EC 2.5.1.74), no gene assigned.
- 1,4-Dihydroxy-2-naphthoate + proton + all-trans-Octaprenyl diphosphate => 2-Demethylmenaquinol 8 + Carbon dioxide + Diphosphate in the cytosol. 1,4-dihydroxy-2-naphthoate octaprenyltransferase (EC 2.5.1.74), no gene assigned.
- 2-Demethylmenaquinol 8 + S-Adenosyl-L-methionine => S-Adenosyl-L-homocysteine + proton + Menaquinol 8 in the cytosol. S-adenosylmethione:2-demthylmenaquinole methyltransferase (menaquinone 8) (EC 2.1.1.163), no gene assigned.
- S-Adenosyl-L-methionine + Demethylphylloquinone <=> S-Adenosyl-L-homocysteine + proton + phylloquinone in the cytosol. 2-heptaprenyl-1,4-naphthoquinone methyltransferase (EC 2.1.1.163) (EC 2.1.1.-), encoded by DAHG_RS07815.
- 2-Demethylmenaquinone 8 + S-Adenosyl-L-methionine => S-Adenosyl-L-homocysteine + proton + Menaquinone 8 in the cytosol. S-adenosylmethione:2-demthylmenaquinone methyltransferase (menaquinone 8), encoded by DAHG_RS07815.

Genes: DAHG_RS07815, DAHG_RS13900, DAHG_RS19175